Malonyl-CoA biosynthesis in Weissella ceti

Class: Lipid metabolism. Proteins placed by automatic annotation (unreviewed entries).

Sub-pathway: malonyl-CoA from acetyl-CoA
Step 1 of 1: acetyl-CoA carboxytransferase (EC 2.1.3.15). Genes: accD (WS74_0560, A0A075TVB9), WS74_0559 (A0A075TZZ7)
  N(6)-carboxybiotinyl-L-lysyl-[protein] + acetyl-CoA = N(6)-biotinyl-L-lysyl-[protein] + malonyl-CoA [RHEA:54728]
